A KEGG organism pathway
Organism: Thiocapsa bogorovii (Prokaryotes > Bacteria > other Gammaproteobacteria > Thiocapsa)
The steps and any description are KEGG's general ones. This genome's genes are matched to them by orthology.

Reaction sequence 1
1. Pyruvate + Thiamin diphosphate => 2-(alpha-Hydroxyethyl)thiamine diphosphate. Pyruvate + Thiamin diphosphate <=> 2-(alpha-Hydroxyethyl)thiamine diphosphate + CO2 (R00014, EC 1.2.4.1). Catalysed by pyruvate dehydrogenase E1 component: aceE (LT988_22730).
2. 2-(alpha-Hydroxyethyl)thiamine diphosphate + Enzyme N6-(lipoyl)lysine <=> [Dihydrolipoyllysine-residue acetyltransferase] S-acetyldihydrolipoyllysine + Thiamin diphosphate (R03270, EC 1.2.4.1). Catalysed by pyruvate dehydrogenase E1 component: aceE.
3. [Dihydrolipoyllysine-residue acetyltransferase] S-acetyldihydrolipoyllysine <=> Acetyl-CoA + Enzyme N6-(dihydrolipoyl)lysine. Acetyl-CoA + Enzyme N6-(dihydrolipoyl)lysine <=> CoA + [Dihydrolipoyllysine-residue acetyltransferase] S-acetyldihydrolipoyllysine (R02569, EC 2.3.1.12). Catalysed by pyruvate dehydrogenase E2 component (dihydrolipoyllysine-residue acetyltransferase): aceF (LT988_22725).
- Alternative to steps 1-3: Pyruvate => Acetyl-CoA. Pyruvate + CoA + NAD+ <=> Acetyl-CoA + CO2 + NADH + H+ (R00209, EC 1.2.1.104). Catalysed by pyruvate dehydrogenase E1 component: aceE; dihydrolipoyl dehydrogenase: LT988_05285, LT988_13640, lpdA (LT988_22720); pyruvate dehydrogenase E2 component (dihydrolipoyllysine-residue acetyltransferase): aceF. Alternatively: 2 Reduced ferredoxin + Acetyl-CoA + CO2 + 2 H+ <=> 2 Oxidized ferredoxin + Pyruvate + CoA (R01196, EC 1.2.7.1, 1.2.7.11). Catalysed by pyruvate ferredoxin oxidoreductase alpha subunit: LT988_13555; pyruvate ferredoxin oxidoreductase beta subunit: LT988_13560; pyruvate ferredoxin oxidoreductase gamma subunit: LT988_13550; 2-oxoglutarate/2-oxoacid ferredoxin oxidoreductase subunit alpha: LT988_18060; 2-oxoglutarate/2-oxoacid ferredoxin oxidoreductase subunit beta: LT988_18065; pyruvate-ferredoxin/flavodoxin oxidoreductase: LT988_24065, nifJ (LT988_24180). Alternatively: Pyruvate + CoA + Oxidized flavodoxin <=> Acetyl-CoA + CO2 + Reduced flavodoxin (R10866, EC 1.2.8.1). Catalysed by pyruvate-ferredoxin/flavodoxin oxidoreductase: LT988_24065, nifJ.
4. Enzyme N6-(dihydrolipoyl)lysine <=> Enzyme N6-(lipoyl)lysine. Enzyme N6-(dihydrolipoyl)lysine + NAD+ <=> Enzyme N6-(lipoyl)lysine + NADH + H+ (R07618, EC 1.8.1.4). Catalysed by dihydrolipoyl dehydrogenase: LT988_05285, LT988_13640, lpdA.

Reaction sequence 2
1. Acetyl-CoA <=> Acetyl phosphate. Acetyl-CoA + Orthophosphate <=> CoA + Acetyl phosphate (R00230, EC 2.3.1.8). Catalysed by phosphate acetyltransferase: pta (LT988_13745).
2. Acetyl phosphate <=> Acetate. ATP + Acetate <=> ADP + Acetyl phosphate (R00315, EC 2.7.2.1). Catalysed by acetate kinase: LT988_13750.

Reaction sequence 3
1. Phosphoenolpyruvate + CO2 => Oxaloacetate. Orthophosphate + Oxaloacetate <=> H2O + Phosphoenolpyruvate + CO2 (R00345, EC 4.1.1.31). Catalysed by phosphoenolpyruvate carboxylase: ppc (LT988_04090).
2. Oxaloacetate <=> (S)-Malate. (S)-Malate + NAD+ <=> Oxaloacetate + NADH + H+ (R00342, EC 1.1.1.37). Catalysed by malate dehydrogenase: mdh (LT988_13010).

Reaction sequence 4
1. (S)-Malate <=> Pyruvate + CO2. (S)-Malate + NADP+ <=> Pyruvate + CO2 + NADPH + H+ (R00216, EC 1.1.1.40). Catalysed by malate dehydrogenase (oxaloacetate-decarboxylating)(NADP+): LT988_16390, LT988_21850, LT988_23015.
2. Pyruvate <=> Phosphoenolpyruvate. ATP + Pyruvate + Orthophosphate <=> AMP + Phosphoenolpyruvate + Diphosphate (R00206, EC 2.7.9.1). Catalysed by pyruvate, orthophosphate dikinase: ppdK (LT988_18775).

Further reactions
- Pyruvate <=> Phosphoenolpyruvate. ATP + Pyruvate + H2O <=> AMP + Phosphoenolpyruvate + Orthophosphate (R00199, EC 2.7.9.2). Catalysed by pyruvate, water dikinase: ppsA (LT988_02870).
- Phosphoenolpyruvate => Pyruvate. ATP + Pyruvate <=> ADP + Phosphoenolpyruvate (R00200, EC 2.7.1.40). Catalysed by pyruvate kinase: pyk (LT988_01025), pyk (LT988_08065), LT988_22860.
- Acetyl phosphate => Acetate. Acetyl phosphate + H2O <=> Acetate + Orthophosphate (R00317, EC 3.6.1.7). Catalysed by acylphosphatase: LT988_22695.
- Acetate <=> Acetyl adenylate. ATP + Acetate <=> Diphosphate + Acetyl adenylate (R00316, EC 6.2.1.1). Catalysed by acetyl-CoA synthetase: acs (LT988_16650).
- Acetyl adenylate <=> Acetyl-CoA. Acetyl adenylate + CoA <=> AMP + Acetyl-CoA (R00236, EC 6.2.1.1). Catalysed by acetyl-CoA synthetase: acs.
- Acetyl-CoA => Acetoacetyl-CoA. 2 Acetyl-CoA <=> CoA + Acetoacetyl-CoA (R00238, EC 2.3.1.9). Catalysed by acetyl-CoA C-acetyltransferase: LT988_04770, LT988_10560.
- Acetyl-CoA => (R)-2-Hydroxybutane-1,2,4-tricarboxylate. Acetyl-CoA + H2O + 2-Oxoglutarate <=> (R)-2-Hydroxybutane-1,2,4-tricarboxylate + CoA (R00271, EC 2.3.3.14). Catalysed by homocitrate synthase NifV: nifV (LT988_18055).
- Acetyl-CoA => (S)-Malate. (S)-Malate + CoA <=> Acetyl-CoA + H2O + Glyoxylate (R00472, EC 2.3.3.9). Catalysed by malate synthase: LT988_06350.
- Pyruvate => Oxaloacetate. ATP + Pyruvate + HCO3- <=> ADP + Orthophosphate + Oxaloacetate (R00344, EC 6.4.1.1). Catalysed by pyruvate carboxylase subunit A: LT988_05445; pyruvate carboxylase subunit B: oadA (LT988_05440).
- Acetyl-CoA => Malonyl-CoA. ATP + Acetyl-CoA + HCO3- <=> ADP + Orthophosphate + Malonyl-CoA (R00742, EC 6.4.1.2). Catalysed by acetyl-CoA carboxylase, biotin carboxylase subunit: accC (LT988_10400); acetyl-CoA carboxylase carboxyl transferase subunit alpha: accA (LT988_08690); acetyl-CoA carboxylase carboxyl transferase subunit beta: accD (LT988_21395); acetyl-CoA carboxylase biotin carboxyl carrier protein: accB (LT988_10395).
- Acetyl-CoA => alpha-Isopropylmalate. alpha-Isopropylmalate + CoA <=> Acetyl-CoA + 3-Methyl-2-oxobutanoic acid + H2O (R01213, EC 2.3.3.13). Catalysed by 2-isopropylmalate synthase: leuA (LT988_00780), LT988_09370.
- Phosphoenolpyruvate => Pyruvate. Nucleoside triphosphate + Pyruvate <=> NDP + Phosphoenolpyruvate (R02320, EC 2.7.1.40). Catalysed by pyruvate kinase: pyk, LT988_22860.
- Oxaloacetate <=> Phosphoenolpyruvate. Diphosphate + Oxaloacetate <=> Orthophosphate + Phosphoenolpyruvate + CO2 (R00346, EC 4.1.1.38). Catalysed by phosphoenolpyruvate carboxykinase (diphosphate): LT988_06380.
- Oxaloacetate <=> Phosphoenolpyruvate. GTP + Oxaloacetate <=> GDP + Phosphoenolpyruvate + CO2 (R00431, EC 4.1.1.32). Catalysed by phosphoenolpyruvate carboxykinase (GTP): LT988_02880.
- Oxaloacetate <=> Phosphoenolpyruvate. ITP + Oxaloacetate <=> IDP + Phosphoenolpyruvate + CO2 (R00726, EC 4.1.1.32). Catalysed by phosphoenolpyruvate carboxykinase (GTP): LT988_02880.
- Oxaloacetate => Pyruvate. Oxaloacetate + 2 Sodium cation <=> Pyruvate + CO2 + 2 Sodium cation (R12212, EC 7.2.4.2). Catalysed by oxaloacetate decarboxylase (Na+ extruding) subunit alpha: oadA (LT988_23630); oxaloacetate decarboxylase (Na+ extruding) subunit gamma: LT988_23625; carboxybiotin decarboxylase: LT988_23635.
- (S)-Malate <=> Fumarate. (S)-Malate <=> Fumarate + H2O (R01082, EC 4.2.1.2). Catalysed by fumarate hydratase, class I: LT988_22530; fumarate hydratase, class II: fumC (LT988_23020).
- (S)-Malate <=> Oxaloacetate. (S)-Malate + FAD <=> Oxaloacetate + FADH2 (R01257, EC 1.1.5.4). Catalysed by malate dehydrogenase (quinone): LT988_13045.
- Ethanol <=> Acetaldehyde. Ethanol + NAD+ <=> Acetaldehyde + NADH + H+ (R00754, EC 1.1.1.1). Catalysed by S-(hydroxymethyl)glutathione dehydrogenase / alcohol dehydrogenase: LT988_23340.
- (R)-S-Lactoylglutathione => (R)-Lactate. (R)-S-Lactoylglutathione + H2O <=> Glutathione + (R)-Lactate (R01736, EC 3.1.2.6). Catalysed by hydroxyacylglutathione hydrolase: LT988_00970, gloB (LT988_19175).
- (R)-S-Lactoylglutathione <=> Methylglyoxal. (R)-S-Lactoylglutathione <=> Glutathione + Methylglyoxal (R02530, EC 4.4.1.5). Catalysed by lactoylglutathione lyase: gloA (LT988_15435).

Compounds on the reference map, across all species
Pyruvate; Acetyl-CoA; Acetate; Oxaloacetate; Succinate; Formate; Thiamin diphosphate; Phosphoenolpyruvate; Malonyl-CoA; Acetaldehyde; Fumarate; (S)-Malate; (S)-Lactate; Acetyl phosphate; (R)-Lactate; Acetoacetyl-CoA; (S)-Lactaldehyde; Ethanol; Methylglyoxal; (R)-Lactaldehyde; (R)-2-Hydroxybutane-1,2,4-tricarboxylate; (R)-2-Ethylmalate; alpha-Isopropylmalate; Acetylenedicarboxylate; (R)-S-Lactoylglutathione; 2-Hydroxyethylenedicarboxylate; 2-(alpha-Hydroxyethyl)thiamine diphosphate; Acetyl adenylate; 2-Propylmalate; Enzyme N6-(lipoyl)lysine; Enzyme N6-(dihydrolipoyl)lysine; [Dihydrolipoyllysine-residue acetyltransferase] S-acetyldihydrolipoyllysine

The pathway described above: Pyruvate metabolism - Thiocapsa bogorovii
KEGG pathway tbog00620
Class: Metabolism > Carbohydrate metabolism

Modules complete in this genome
- Phosphate acetyltransferase-acetate kinase pathway, acetyl-CoA => acetate (M00579)
- CAM (Crassulacean acid metabolism), dark (M00168)
- Pyruvate oxidation, pyruvate => acetyl-CoA (M00307)
- CAM (Crassulacean acid metabolism), light (M00169)

Related pathways
- Glycolysis / Gluconeogenesis; Citrate cycle (TCA cycle); Fatty acid biosynthesis; Alanine, aspartate and glutamate metabolism; Glycine, serine and threonine metabolism; Valine, leucine and isoleucine biosynthesis; Lysine biosynthesis; Glyoxylate and dicarboxylate metabolism; Propanoate metabolism; Butanoate metabolism; Nicotinate and nicotinamide metabolism
